Organism: Swaminathania salitolerans. Proteins placed by automatic annotation (unreviewed entries).

Sub-pathway: IMP from 5-formamido-1-(5-phospho-D-ribosyl)imidazole-4-carboxamide
Step 1 of 1: IMP cyclohydrolase (EC 3.5.4.10); phosphoribosylaminoimidazolecarboxamide formyltransferase (EC 2.1.2.3). Genes: purH (SSA02_11360, A0A511BQ54)
  IMP + H2O = 5-formamido-1-(5-phospho-D-ribosyl)imidazole-4-carboxamide [RHEA:18445]
  (6R)-10-formyltetrahydrofolate + 5-amino-1-(5-phospho-beta-D-ribosyl)imidazole-4-carboxamide = 5-formamido-1-(5-phospho-D-ribosyl)imidazole-4-carboxamide + (6S)-5,6,7,8-tetrahydrofolate [RHEA:22192]

Sub-pathway: N(1)-(5-phospho-D-ribosyl)glycinamide from 5-phospho-alpha-D-ribose 1-diphosphate
Step 1 of 2: amidophosphoribosyltransferase (EC 2.4.2.14). Genes: purF (SSA02_10790, A0A511BNJ8)
  5-phospho-beta-D-ribosylamine + L-glutamate + diphosphate = 5-phospho-alpha-D-ribose 1-diphosphate + L-glutamine + H2O [RHEA:14905]
Step 2 of 2: phosphoribosylamine--glycine ligase (EC 6.3.4.13). Genes: purD (SSA02_23620, A0A511BSA1)
  5-phospho-beta-D-ribosylamine + glycine + ATP = N(1)-(5-phospho-beta-D-ribosyl)glycinamide + ADP + phosphate + H(+) [RHEA:17453]

Sub-pathway: N(2)-formyl-N(1)-(5-phospho-D-ribosyl)glycinamide from N(1)-(5-phospho-D-ribosyl)glycinamide (10-formyl THF route)
Step 1 of 1: phosphoribosylglycinamide formyltransferase 1 (EC 2.1.2.2). Genes: purN (SSA02_07240, A0A511BMI6)
  N(1)-(5-phospho-beta-D-ribosyl)glycinamide + (6R)-10-formyltetrahydrofolate = N(2)-formyl-N(1)-(5-phospho-beta-D-ribosyl)glycinamide + (6S)-5,6,7,8-tetrahydrofolate + H(+) [RHEA:15053]

Sub-pathway: 5-amino-1-(5-phospho-D-ribosyl)imidazole from N(2)-formyl-N(1)-(5-phospho-D-ribosyl)glycinamide
Step 1 of 2: phosphoribosylformylglycinamidine synthase (EC 6.3.5.3). Genes: purS (SSA02_08590, A0A511BMY1), purL (SSA02_08620, A0A511BMZ0)
  N(2)-formyl-N(1)-(5-phospho-beta-D-ribosyl)glycinamide + L-glutamine + ATP + H2O = 2-formamido-N(1)-(5-O-phospho-beta-D-ribosyl)acetamidine + L-glutamate + ADP + phosphate + H(+) [RHEA:17129]
Step 1 of 2: phosphoribosylformylglycinamidine synthase (EC 6.3.5.3); glutaminase (EC 3.5.1.2). Genes: purQ (SSA02_08610, A0A511BUQ5)
  N(2)-formyl-N(1)-(5-phospho-beta-D-ribosyl)glycinamide + L-glutamine + ATP + H2O = 2-formamido-N(1)-(5-O-phospho-beta-D-ribosyl)acetamidine + L-glutamate + ADP + phosphate + H(+) [RHEA:17129]
  L-glutamine + H2O = L-glutamate + NH4(+) [RHEA:15889]
Step 2 of 2: phosphoribosylformylglycinamidine cyclo-ligase (EC 6.3.3.1). Genes: purM (SSA02_07250, A0A511BNC7)
  2-formamido-N(1)-(5-O-phospho-beta-D-ribosyl)acetamidine + ATP = 5-amino-1-(5-phospho-beta-D-ribosyl)imidazole + ADP + phosphate + H(+) [RHEA:23032]

Sub-pathway: 5-amino-1-(5-phospho-D-ribosyl)imidazole-4-carboxylate from 5-amino-1-(5-phospho-D-ribosyl)imidazole (N5-CAIR route)
Step 1 of 2: 5-(carboxyamino)imidazole ribonucleotide synthase (EC 6.3.4.18). Genes: purK (SSA02_09400, A0A511BN54)
  5-amino-1-(5-phospho-beta-D-ribosyl)imidazole + hydrogencarbonate + ATP = 5-carboxyamino-1-(5-phospho-D-ribosyl)imidazole + ADP + phosphate + 2 H(+) [RHEA:19317]
Step 2 of 2: 5-(carboxyamino)imidazole ribonucleotide mutase (EC 5.4.99.18). Genes: purE (SSA02_09410, A0A511BUY0)
  5-carboxyamino-1-(5-phospho-D-ribosyl)imidazole + H(+) = 5-amino-1-(5-phospho-D-ribosyl)imidazole-4-carboxylate [RHEA:13193]

Sub-pathway: 5-amino-1-(5-phospho-D-ribosyl)imidazole-4-carboxamide from 5-amino-1-(5-phospho-D-ribosyl)imidazole-4-carboxylate
Step 1 of 2: phosphoribosylaminoimidazolesuccinocarboxamide synthase (EC 6.3.2.6). Genes: purC (SSA02_08580, A0A511BN66)
  5-amino-1-(5-phospho-D-ribosyl)imidazole-4-carboxylate + L-aspartate + ATP = (2S)-2-[5-amino-1-(5-phospho-beta-D-ribosyl)imidazole-4-carboxamido]succinate + ADP + phosphate + 2 H(+) [RHEA:22628]
Step 2 of 2: adenylosuccinate lyase (EC 4.3.2.2). Genes: SSA02_08560 (A0A511BPA3)
  N(6)-(1,2-dicarboxyethyl)-AMP = fumarate + AMP [RHEA:16853]
  (2S)-2-[5-amino-1-(5-phospho-beta-D-ribosyl)imidazole-4-carboxamido]succinate = 5-amino-1-(5-phospho-beta-D-ribosyl)imidazole-4-carboxamide + fumarate [RHEA:23920]

Pathway: IMP biosynthesis via de novo pathway (purine metabolism) in Swaminathania salitolerans.
